Organism: Eubacterium maltosivorans. Proteins placed by automatic annotation (unreviewed entries).

Sub-pathway: D-glyceraldehyde 3-phosphate and beta-D-fructose 6-phosphate from D-ribose 5-phosphate and D-xylulose 5-phosphate (non-oxidative stage)
Step 2 of 3: transaldolase (EC 2.2.1.2). Genes: fsa (CPZ25_018615, A0A4P9CE95)
  D-sedoheptulose 7-phosphate + D-glyceraldehyde 3-phosphate = D-erythrose 4-phosphate + beta-D-fructose 6-phosphate [RHEA:17053]

Pathway: pentose phosphate pathway (carbohydrate degradation) in Eubacterium maltosivorans.
